Glutathione biosynthesis in Candidatus Neoehrlichia procyonis str. RAC413

Class: Sulfur metabolism. Proteins placed by automatic annotation (unreviewed entries).

Sub-pathway: glutathione from L-cysteine and L-glutamate
Step 2 of 2: glutathione synthase (EC 6.3.2.3). Genes: gshB (NLO413_0505, A0A0F3NQG9)
  gamma-L-glutamyl-L-cysteine + glycine + ATP = glutathione + ADP + phosphate + H(+) [RHEA:13557]
